Organism: Eutrema salsugineum. Proteins placed by automatic annotation (unreviewed entries).

Sub-pathway: D-glucuronate from myo-inositol
Step 1 of 1: inositol oxygenase (EC 1.13.99.1). Genes: EUTSA_v10009301mg (V4KCB1), EUTSA_v10014148mg (V4LSA0), EUTSA_v10002046mg (V4M5S9), EUTSA_v10025773mg (V4MNW5)
  myo-inositol + O2 = D-glucuronate + H2O + H(+) [RHEA:23696]

Pathway: myo-inositol degradation into D-glucuronate (polyol metabolism) in Eutrema salsugineum.
